7-cyano-7-deazaguanine biosynthesis in Natrarchaeobius halalkaliphilus

Class: Purine metabolism. Proteins placed by automatic annotation (unreviewed entries).

Member: 7-carboxy-7-deazaguanine synthase (EC 4.3.99.3). Genes: queE (EA462_07390, A0A3N6LLH5)
  6-carboxy-5,6,7,8-tetrahydropterin + H(+) = 7-carboxy-7-carbaguanine + NH4(+) [RHEA:27974]
Member: 7-cyano-7-deazaguanine synthase (EC 6.3.4.20). Genes: queC (EA462_07395, A0A3N6LRQ2)
  7-carboxy-7-carbaguanine + NH4(+) + 2 ATP = 7-cyano-7-carbaguanine + 2 AMP + 2 diphosphate + 2 H(+) [RHEA:27982]
